Protein glycosylation in Halobacterium salinarum NRC-1

Class: Protein modification. Proteins placed by automatic annotation (unreviewed entries).

Other members. Genes: tot (VNG_1068G, Q9HQP2)
